A KEGG organism pathway
Organism: Niveibacterium microcysteis (Prokaryotes > Bacteria > Betaproteobacteria > Niveibacterium)
Derived from the reference map by orthology, which does not show that the pathway is active here.

[Genes]
nth (JY500_12455): endonuclease III [K10773; EC 3.2.2.-, 4.2.99.18]
JY500_18560: single-stranded DNA-binding protein [K10800; EC 3.2.2.-]
mutY (JY500_00725): A/G-specific adenine glycosylase [K03575; EC 3.2.2.31]
mutM (JY500_03000): bifunctional DNA-formamidopyrimidine glycosylase/DNA-(apurinic or apyrimidinic site) lyase [K10563; EC 3.2.2.23, 4.2.99.18]
JY500_02775: DNA-3-methyladenine glycosylase 2 family protein [K01247; EC 3.2.2.21]
JY500_14290: helix-turn-helix domain-containing protein [K13529; EC 3.2.2.21]
JY500_09905: DNA-3-methyladenine glycosylase I [K01246; EC 3.2.2.20]
JY500_06125: uracil-DNA glycosylase [K21929; EC 3.2.2.27]
xth (JY500_16800): exodeoxyribonuclease III [K01142; EC 3.1.11.2]
xth (JY500_18650): exodeoxyribonuclease III [K01142; EC 3.1.11.2]
polA (JY500_17935): DNA polymerase I [K02335; EC 2.7.7.7]
recJ (JY500_13135): single-stranded-DNA-specific exonuclease RecJ [K07462; EC 3.1.-.-]
ligA (JY500_11460): NAD-dependent DNA ligase LigA [K01972; EC 6.5.1.2]
JY500_02685: DNA-deoxyinosine glycosylase

The pathway described above: Base excision repair - Niveibacterium microcysteis
KEGG pathway niv03410
Class: Genetic Information Processing > Replication and repair
